Flagellar assembly - Oligella ureolytica
KEGG pathway oue02040
Organism: Oligella ureolytica (Prokaryotes > Bacteria > Betaproteobacteria > Oligella)
The steps and any description are KEGG's general ones. This genome's genes are matched to them by orthology.
Class: Cellular Processes > Cell motility

[Genes]
- fliE (I6G29_07965): flagellar hook-basal body complex protein FliE [K02408]
- fliF (I6G29_07960): flagellar M-ring protein FliF [K02409]
- fliG (I6G29_07955): flagellar motor switch protein FliG [K02410]
- I6G29_07950: flagellar assembly protein FliH [K02411]
- fliI (I6G29_07945): flagellar protein export ATPase FliI [K02412; EC 7.4.2.8]
- fliJ (I6G29_07940): flagellar export protein FliJ [K02413]
- I6G29_07935: flagellar hook-length control protein FliK [K02414]
- fliL (I6G29_07930): flagellar basal body-associated protein FliL [K02415]
- fliM (I6G29_07925): flagellar motor switch protein FliM [K02416]
- fliN (I6G29_07920): flagellar motor switch protein FliN [K02417]
- fliP (I6G29_07915): flagellar type III secretion system pore protein FliP [K02419]
- fliQ (I6G29_07910): flagellar biosynthesis protein FliQ [K02420]
- fliR (I6G29_07905): flagellar biosynthetic protein FliR [K02421]
- flhA (I6G29_07825): flagellar biosynthesis protein FlhA [K02400]
- flhB (I6G29_07820): flagellar type III secretion system protein FlhB [K02401]
- flgA (I6G29_07840): flagellar basal body P-ring formation protein FlgA [K02386]
- flgB (I6G29_07845): flagellar basal body rod protein FlgB [K02387]
- flgC (I6G29_07850): flagellar basal body rod protein FlgC [K02388]
- flgD (I6G29_07855): flagellar hook assembly protein FlgD [K02389]
- I6G29_07860: flagellar hook protein FlgE [K02390]
- I6G29_07865: flagellar basal body rod protein FlgF [K02391]
- flgG (I6G29_07870): flagellar basal-body rod protein FlgG [K02392]
- I6G29_07875: flagellar basal body L-ring protein FlgH [K02393]
- I6G29_07880: flagellar basal body P-ring protein FlgI [K02394]
- flgJ (I6G29_07885): flagellar assembly peptidoglycan hydrolase FlgJ [K02395]
- flgK (I6G29_07890): flagellar hook-associated protein FlgK [K02396]
- flgL (I6G29_07895): flagellar hook-associated protein FlgL [K02397]
- I6G29_08005: FliC/FljB family flagellin [K02406]
- fliD (I6G29_07990): flagellar filament capping protein FliD [K02407]
- fliS (I6G29_07985): flagellar export chaperone FliS [K02422]
- I6G29_07980: flagellar protein FliT [K02423]
- motA (I6G29_07775): flagellar motor stator protein MotA [K02556]
- motB (I6G29_07780): flagellar motor protein MotB [K02557]
- flgM (I6G29_07835): flagellar biosynthesis anti-sigma factor FlgM [K02398]
- I6G29_07830: flagellar protein FlgN [K02399]
- rpoD (I6G29_13390): RNA polymerase sigma factor RpoD [K03086]
- flhD (I6G29_07760): flagellar transcriptional regulator FlhD [K02403]
- flhC (I6G29_07765): flagellar transcriptional regulator FlhC [K02402]
- I6G29_08000: RNA polymerase sigma factor FliA [K02405]
